Organism: Planobispora rosea. Proteins placed by automatic annotation (unreviewed entries).

Member: trehalose-phosphatase (EC 3.1.3.12). Genes: Pro02_37630 (A0A8J3WDH8)
  alpha,alpha-trehalose 6-phosphate + H2O = alpha,alpha-trehalose + phosphate [RHEA:23420]
Other members. Genes: Pro02_23440 (A0A8J3RVN7)

Pathway: trehalose biosynthesis (glycan biosynthesis) in Planobispora rosea.
